S phase

Organism: Panicum hallii var. hallii ("HAL2")
Source: Plant Reactome R-PHH-9675781; GO: mitotic S phase (GO:0000084)

Inferred computationally, by protein orthology, from the curated rice pathway; names of forms and residue numbers follow that pathway's proteins.

Part of: Mitosis
Sub-pathways:
- Synthesis of DNA

Participating genes (sub-pathways included) (33): GQ55_1G409100, GQ55_1G423500, GQ55_1G427900, GQ55_2G374400, GQ55_2G485900, GQ55_3G015300, GQ55_3G045200, GQ55_3G064700, GQ55_3G069000, GQ55_3G086300, GQ55_3G108700, GQ55_3G187700, GQ55_3G231400, GQ55_3G246700, GQ55_3G435100, GQ55_4G032700, GQ55_5G077800, GQ55_5G286300, GQ55_5G435000, GQ55_5G514900, GQ55_5G520000, GQ55_6G118600, GQ55_6G221400, GQ55_7G114300, GQ55_7G250200, GQ55_7G262400, GQ55_8G016100, GQ55_8G053400, GQ55_8G144100, GQ55_8G208700, GQ55_9G055300, GQ55_9G203200, GQ55_9G630300